A KEGG organism pathway
Organism: Candidatus Sulfidibacterium hydrothermale (Prokaryotes > Bacteria > Bacteroidota > Sulfidibacterium)
Genes are placed on KEGG's reference pathway by orthology. The organism may not use every step.

[Reactions]
Chloroacetaldehyde => Chloroacetic acid. Chloroacetaldehyde + NAD+ + H2O <=> Chloroacetic acid + NADH + H+ (R05286, EC 1.2.1.3). Catalysed by aldehyde dehydrogenase (NAD+): LA303_10440.
trans-3-Chloro-2-propene-1-ol => trans-3-Chloroallyl aldehyde. trans-3-Chloro-2-propene-1-ol + NAD+ <=> trans-3-Chloroallyl aldehyde + NADH + H+ (R05233, EC 1.1.1.1). Catalysed by alcohol dehydrogenase: LA303_08710.
trans-3-Chloroallyl aldehyde => trans-3-Chloroacrylic acid. trans-3-Chloroallyl aldehyde + H2O <=> trans-3-Chloroacrylic acid + 2 H+ (R05237, EC 1.2.1.3). Catalysed by aldehyde dehydrogenase (NAD+): LA303_10440.
cis-3-Chloro-2-propene-1-ol => cis-3-Chloroallyl aldehyde. cis-3-Chloro-2-propene-1-ol + NAD+ <=> cis-3-Chloroallyl aldehyde + NADH + H+ (R05234, EC 1.1.1.1). Catalysed by alcohol dehydrogenase: LA303_08710.
cis-3-Chloroallyl aldehyde => cis-3-Chloroacrylic acid. cis-3-Chloroallyl aldehyde + H2O <=> cis-3-Chloroacrylic acid + 2 H+ (R05238, EC 1.2.1.3). Catalysed by aldehyde dehydrogenase (NAD+): LA303_10440.

This pathway is Chloroalkane and chloroalkene degradation - Candidatus Sulfidibacterium hydrothermale.
KEGG pathway shyr00625
Class: Metabolism > Xenobiotics biodegradation and metabolism
